EMBL GEMs Amphibacillus sediminis NBRC 103570: Membrane Metabolism
Organism: Amphibacillus sediminis NBRC 103570
9 reactions.
The model file names no subsystems; reactions are grouped by the subsystem or pathway that their identifiers have in BiGG, VMH, KEGG or MetaCyc, so a group may be only a fragment of its pathway.

1. FASm220
   3 H+ + (S)-Methylmalonyl-CoA + 2 Nicotinamide adenine dinucleotide phosphate - reduced + Arachidic acid → CO2 + Coenzyme A + H2O + 2 Nicotinamide adenine dinucleotide phosphate + Methyl behenic acid  (cytosol)

2. FASm240
   3 H+ + (S)-Methylmalonyl-CoA + 2 Nicotinamide adenine dinucleotide phosphate - reduced + Methyl behenic acid → CO2 + Coenzyme A + H2O + 2 Nicotinamide adenine dinucleotide phosphate + Dimethyl lignoceric acid  (cytosol)

3. FASm260
   3 H+ + (S)-Methylmalonyl-CoA + 2 Nicotinamide adenine dinucleotide phosphate - reduced + Dimethyl lignoceric acid → CO2 + Coenzyme A + H2O + 2 Nicotinamide adenine dinucleotide phosphate + Tri-methyl hexacosanoate  (cytosol)

4. FASm280
   3 H+ + (S)-Methylmalonyl-CoA + 2 Nicotinamide adenine dinucleotide phosphate - reduced + Tri-methyl hexacosanoate → CO2 + Coenzyme A + H2O + 2 Nicotinamide adenine dinucleotide phosphate + Tetra-methyl octacosanoate  (cytosol)

5. PDIMAS
   2 H+ + 2 Tetra-methyl octacosanoate + Phthiocerol A → 2 H2O + Phthiocerol dimycocerosate A (Mtb)  (cytosol)

6. PREPTHS
   14 H+ + 2 Malonyl-CoA + 2 (S)-Methylmalonyl-CoA + 10 Nicotinamide adenine dinucleotide phosphate - reduced + Eicosanoyl-ACP (n-C20:0) → 2 CO2 + 4 Coenzyme A + 5 H2O + 10 Nicotinamide adenine dinucleotide phosphate + Phthiocerol precursor bound ACP  (cytosol)

7. PREPHACPH
   H2O + Phthiocerol precursor bound ACP → Acyl carrier protein + H+ + Phthiocerol precursor  (cytosol)

8. PHTHDLS
   H+ + Phthiocerol precursor → CO2 + Phthiodolone  (cytosol)

9. PHTHS
   S-Adenosyl-L-methionine + Nicotinamide adenine dinucleotide phosphate - reduced + Phthiodolone → S-Adenosyl-L-homocysteine + Nicotinamide adenine dinucleotide phosphate + Phthiocerol A  (cytosol)